A KEGG organism pathway
Organism: Crocuta crocuta (spotted hyena) (Eukaryotes > Animals > Mammals > Carnivora)
Genes are placed on KEGG's reference pathway by orthology. The organism may not use every step.
Only part of this genome's gene assignments is listed here.

Interactions and regulation (reference wiring, genes placed by orthology)
- Key: -> activation, -| inhibition, => induced expression, =| repressed expression, --- binding, -+- dissociation, ..> indirect effect, -/- lost interaction, ... state change.
- NFS1 -> TST/MPST
- TST/MPST -> MOCS3
- 144217522 [CTU1] -> CTU2
- NFS1 -> MOCS3
- URM1 -> MOCS3
- MOCS2 --- MOCS3

Genes
- TST (144229945): thiosulfate/3-mercaptopyruvate sulfurtransferase [K01011; EC 2.8.1.1, 2.8.1.2]
- MPST (144229947): thiosulfate/3-mercaptopyruvate sulfurtransferase [K01011; EC 2.8.1.1, 2.8.1.2]
- MOCS2 (144222015): molybdopterin synthase catalytic subunit [K03635; EC 2.8.1.12]
- NFS1 (144235757): cysteine desulfurase [K04487; EC 2.8.1.7]
- MOCS3 (144243323): adenylyltransferase and sulfurtransferase [K11996; EC 2.7.7.80, 2.8.1.11]
- URM1 (144234939): ubiquitin related modifier 1 [K12161]
- 144217522: cytoplasmic tRNA 2-thiolation protein 1 [K14168; EC 2.7.7.-]
- CTU2 (144223394): cytoplasmic tRNA 2-thiolation protein 2 [K14169]

Name of this pathway: Sulfur relay system - Crocuta crocuta (spotted hyena)
KEGG pathway ccru04122
Class: Genetic Information Processing > Folding, sorting and degradation
